Organism: Aegilops tauschii
Source: MapMan bin assignment (PLAZA 5.0)

Genes assigned to this bin (1):
- AET1Gv20470500

MapMan bin: Protein biosynthesis > organelle machinery > plastidial ribosome > large ribosomal subunit proteome > component psRPL14
Identifier: 17.7.2.1.12
Parent bin: Protein biosynthesis > organelle machinery > plastidial ribosome > large ribosomal subunit proteome
